Protein pupylation in Kribbella qitaiheensis

Class: Protein modification. Proteins placed by automatic annotation (unreviewed entries).

Other members. Genes: pafA (F1D05_08030, A0A7G6X9A9)
